One subsystem of EMBL GEMs Rhodococcus corynebacterioides NBRC 14404, a genome-scale metabolic model of Rhodococcus corynebacterioides NBRC 14404: 64 reactions and 39 genes.
The model file names no subsystems; reactions are grouped by the subsystem or pathway that their identifiers have in BiGG, VMH, KEGG or MetaCyc, so a group may be only a fragment of its pathway.

1. D-alanine-D-alanine ligase (reversible), EC 6.3.2.4
   2 D-Alanine + ATP <=> ADP + D-Alanyl-D-alanine + H+ + Phosphate  (cytosol)
   Genes: WP_068145513.1

2. UDP-N-acetylmuramoyl-L-alanyl-D-glutamyl-meso-2,6-diaminopimeloyl-D-alanyl-D-alanine synthetase, EC 6.3.2.10
   D-Alanyl-D-alanine + ATP + UDP-N-acetylmuramoyl-L-alanyl-D-gamma-glutamyl-meso-2,6-diaminopimelate => ADP + H+ + Phosphate + UDP-N-acetylmuramoyl-L-alanyl-D-glutamyl-meso-2,6-diaminopimeloyl-D-alanyl-D-alanine  (cytosol)
   Genes: RC2_RS10685

3. Phospho-N-acetylmuramoyl-pentapeptide-transferase (meso-2,6-diaminopimelate), EC 2.7.8.13
   Undecaprenyl phosphate + UDP-N-acetylmuramoyl-L-alanyl-D-glutamyl-meso-2,6-diaminopimeloyl-D-alanyl-D-alanine => Undecaprenyl-diphospho-N-acetylmuramoyl-L-alanyl-D-glutamyl-meso-2,6-diaminopimeloyl-D-alanyl-D-alanine + UMP  (cytosol)
   Genes: mraY

4. UDP-N-acetylglucosamine-N-acetylmuramyl-(pentapeptide)pyrophosphoryl-undecaprenol N-acetylglucosamine transferase, EC 2.4.1.227
   UDP-N-acetyl-D-glucosamine + Undecaprenyl-diphospho-N-acetylmuramoyl-L-alanyl-D-glutamyl-meso-2,6-diaminopimeloyl-D-alanyl-D-alanine => H+ + Undecaprenyl-diphospho-N-acetylmuramoyl-(N-acetylglucosamine)-L-ala-D-glu-meso-2,6-diaminopimeloyl-D-ala-D-ala + UDP  (cytosol)
   Genes: murG

5. Ethanolamine ammonia-lyase, EC 4.3.1.7
   Ethanolamine => Acetaldehyde + Ammonium  (cytosol)
   Genes: RC2_RS06580 and eutC

6. Fatty-acid-CoA ligase (decanoate transport via vectoral Co-A coupling)
   ATP [cytosol] + CoA [cytosol] + Decanoate (n-C10:0) [periplasm] + H+ [periplasm] => AMP [cytosol] + Decanoyl-CoA (n-C10:0CoA) [cytosol] + H+ [cytosol] + Diphosphate [cytosol]
   Genes: RC2_RS01975 or RC2_RS17425 or RC2_RS09065 or RC2_RS11935

7. Fatty-acid-CoA thioesterase (decanoate), EC 3.1.2.2
   Decanoyl-CoA (n-C10:0CoA) + H2O => CoA + Decanoate (n-C10:0) + H+  (cytosol)
   Genes: WP_082895669.1

8. Acyl-[acyl-carrier-protein] synthetase  (n-C10:0), EC 6.2.1.20
   Acyl carrier protein + ATP + Decanoate (n-C10:0) => AMP + Decanoyl-ACP (n-C10:0ACP) + Diphosphate  (cytosol)
   Genes: RC2_RS10315

9. 3-oxoacyl-[acyl-carrier-protein] synthase (n-C12:0), EC 2.3.1.86
   Decanoyl-ACP (n-C10:0ACP) + H+ + Malonyl-[acyl-carrier protein] => 3-Oxododecanoyl-[acyl-carrier protein] + Acyl carrier protein + CO2  (cytosol)

10. 3-oxoacyl-[acyl-carrier-protein] reductase (n-C12:0), EC 2.3.1.86
   3-Oxododecanoyl-[acyl-carrier protein] + H+ + NADPH <=> (R)-3-Hydroxydodecanoyl-[acyl-carrier protein] + NADP+  (cytosol)
   Genes: RC2_RS08680 or RC2_RS03790 or RC2_RS00670

11. Acyl-[acyl-carrier-protein] synthetase (n-C14:0), EC 6.2.1.20
   Acyl carrier protein + ATP + Tetradecanoate (n-C14:0) => AMP + Myristoyl-ACP (n-C14:0ACP) + Diphosphate  (cytosol)
   Genes: RC2_RS10315

12. Acyl-[acyl-carrier-protein] synthetase  (n-C14:1), EC 6.2.1.20
   Acyl carrier protein + ATP + Tetradecenoate (n-C14:1) => AMP + Diphosphate + Cis-tetradec-7-enoyl-[acyl-carrier protein] (n-C14:1)  (cytosol)
   Genes: RC2_RS10315

13. Acyl-[acyl-carrier-protein] synthetase  (n-C16:0), EC 6.2.1.20
   Acyl carrier protein + ATP + Hexadecanoate (n-C16:0) => AMP + Palmitoyl-ACP (n-C16:0ACP) + Diphosphate  (cytosol)
   Genes: RC2_RS10315

14. Acyl-[acyl-carrier-protein] synthetase  (n-C16:1)
   Acyl carrier protein + ATP + Hexadecenoate (n-C16:1) => AMP + Cis-hexadec-9-enoyl-[acyl-carrier protein] (n-C16:1) + Diphosphate  (cytosol)
   Genes: RC2_RS10315

15. Acyl-[acyl-carrier-protein] synthetase  (n-C18:1)
   Acyl carrier protein + ATP + Octadecenoate (n-C18:1) => AMP + Cis-octadec-11-enoyl-[acyl-carrier protein] (n-C18:1) + Diphosphate  (cytosol)
   Genes: RC2_RS10315

16. Acyl-[acyl-carrier-protein] synthetase  (n-C18:0), EC 6.2.1.20
   Acyl carrier protein + ATP + Octadecanoate (n-C18:0) => AMP + Octadecanoyl-ACP (n-C18:0ACP) + Diphosphate  (cytosol)
   Genes: RC2_RS10315

17. Acyl-[acyl-carrier-protein] synthetase  (n-C12:0), EC 6.2.1.
   Acyl carrier protein + ATP + Dodecanoate (n-C12:0) => AMP + Dodecanoyl-ACP (n-C12:0ACP) + Diphosphate  (cytosol)
   Genes: RC2_RS10315

18. Fatty-acid-CoA ligase (dodecanoate transport via vectoral Co-A coupling)
   ATP [cytosol] + CoA [cytosol] + Dodecanoate (n-C12:0) [periplasm] + H+ [periplasm] => AMP [cytosol] + Dodecanoyl-CoA (n-C12:0CoA) [cytosol] + H+ [cytosol] + Diphosphate [cytosol]
   Genes: RC2_RS01975 or RC2_RS17425 or RC2_RS09065 or RC2_RS11935

19. Fatty-acid-CoA thioesterase (dodecanoate), EC 3.1.2.2
   Dodecanoyl-CoA (n-C12:0CoA) + H2O => CoA + Dodecanoate (n-C12:0) + H+  (cytosol)
   Genes: WP_082895669.1

20. Fatty-acid-CoA ligase (tetradecanoate transport via vectoral Co-A coupling)
   ATP [cytosol] + CoA [cytosol] + H+ [periplasm] + Tetradecanoate (n-C14:0) [periplasm] => AMP [cytosol] + H+ [cytosol] + Diphosphate [cytosol] + Tetradecanoyl-CoA (n-C14:0CoA) [cytosol]
   Genes: RC2_RS01975 or RC2_RS17425 or RC2_RS09065 or RC2_RS11935

21. Fatty-acid-CoA thioesterase (tetradecanoate), EC 3.1.2.2
   H2O + Tetradecanoyl-CoA (n-C14:0CoA) => CoA + H+ + Tetradecanoate (n-C14:0)  (cytosol)
   Genes: RC2_RS14565 or WP_082895669.1

22. Fatty-acid-CoA ligase (tetradecenoate transport via vectoral Co-A coupling)
   ATP [cytosol] + CoA [cytosol] + H+ [periplasm] + Tetradecenoate (n-C14:1) [periplasm] => AMP [cytosol] + H+ [cytosol] + Diphosphate [cytosol] + Tetradecenoyl-CoA (n-C14:1CoA) [cytosol]
   Genes: RC2_RS01975 or RC2_RS17425 or RC2_RS09065

23. Fatty-acid-CoA thioesterase (tetradecenoate)
   H2O + Tetradecenoyl-CoA (n-C14:1CoA) => CoA + H+ + Tetradecenoate (n-C14:1)  (cytosol)
   Genes: WP_082895669.1

24. Fatty-acid-CoA ligase (hexadecanoate transport via vectoral Co-A coupling)
   ATP [cytosol] + CoA [cytosol] + H+ [periplasm] + Hexadecanoate (n-C16:0) [periplasm] => AMP [cytosol] + H+ [cytosol] + Palmitoyl-CoA (n-C16:0CoA) [cytosol] + Diphosphate [cytosol]
   Genes: RC2_RS01975 or RC2_RS17425 or RC2_RS09065 or RC2_RS11935

25. Fatty-acid-CoA thioesterase (hexadecanoate), EC 3.1.2.22
   H2O + Palmitoyl-CoA (n-C16:0CoA) => CoA + H+ + Hexadecanoate (n-C16:0)  (cytosol)
   Genes: RC2_RS14565 or WP_082895669.1

26. Fatty-acid-CoA ligase (hexadecenoate transport via vectoral Co-A coupling)
   ATP [cytosol] + CoA [cytosol] + H+ [periplasm] + Hexadecenoate (n-C16:1) [periplasm] => AMP [cytosol] + H+ [cytosol] + Hexadecenoyl-CoA (n-C16:1CoA) [cytosol] + Diphosphate [cytosol]
   Genes: RC2_RS01975 or RC2_RS17425 or RC2_RS09065

27. Fatty-acid-CoA thioesterase (hexadecenoate)
   H2O + Hexadecenoyl-CoA (n-C16:1CoA) => CoA + H+ + Hexadecenoate (n-C16:1)  (cytosol)
   Genes: WP_082895669.1

28. Fatty-acid-CoA ligase (octadecanoate transport via vectoral Co-A coupling)
   ATP [cytosol] + CoA [cytosol] + H+ [periplasm] + Octadecanoate (n-C18:0) [periplasm] => AMP [cytosol] + H+ [cytosol] + Diphosphate [cytosol] + Stearoyl-CoA (n-C18:0CoA) [cytosol]
   Genes: RC2_RS01975 or RC2_RS17425 or RC2_RS09065

29. Fatty-acid-CoA thioesterase (octadecanoate), EC 3.1.2.2
   H2O + Stearoyl-CoA (n-C18:0CoA) => CoA + H+ + Octadecanoate (n-C18:0)  (cytosol)
   Genes: RC2_RS14565 or WP_082895669.1

30. Fatty-acid-CoA ligase (octadecenoate transport via vectoral Co-A coupling)
   ATP [cytosol] + CoA [cytosol] + H+ [periplasm] + Octadecenoate (n-C18:1) [periplasm] => AMP [cytosol] + H+ [cytosol] + Octadecenoyl-CoA (n-C18:1CoA) [cytosol] + Diphosphate [cytosol]
   Genes: RC2_RS01975 or RC2_RS17425 or RC2_RS09065

31. Fatty-acid-CoA thioesterase (octadecenoate)
   H2O + Octadecenoyl-CoA (n-C18:1CoA) => CoA + H+ + Octadecenoate (n-C18:1)  (cytosol)
   Genes: WP_082895669.1

32. Fatty-acid-CoA ligase (hexanoate transport via vectoral Co-A coupling)
   ATP [cytosol] + CoA [cytosol] + H+ [periplasm] + Hexanoate (n-C6:0) [periplasm] => AMP [cytosol] + H+ [cytosol] + Hexanoyl-CoA (n-C6:0CoA) [cytosol] + Diphosphate [cytosol]
   Genes: RC2_RS01975 or RC2_RS17425 or RC2_RS09065 or RC2_RS11935

33. Fatty-acid-CoA thioesterase (hexanoate)
   H2O + Hexanoyl-CoA (n-C6:0CoA) => CoA + H+ + Hexanoate (n-C6:0)  (cytosol)
   Genes: WP_082895669.1

34. Fatty-acid-CoA ligase (octanoate transport via vectoral Co-A coupling)
   ATP [cytosol] + CoA [cytosol] + H+ [periplasm] + Octanoate (n-C8:0) [periplasm] => AMP [cytosol] + H+ [cytosol] + Octanoyl-CoA (n-C8:0CoA) [cytosol] + Diphosphate [cytosol]
   Genes: RC2_RS01975 or RC2_RS17425 or RC2_RS09065 or RC2_RS11935

35. Fatty-acid-CoA thioesterase (octanoate)
   H2O + Octanoyl-CoA (n-C8:0CoA) => CoA + H+ + Octanoate (n-C8:0)  (cytosol)
   Genes: WP_082895669.1

36. Glucosamine-1-phosphate N-acetyltransferase, EC 2.3.1.157
   Acetyl-CoA + D-Glucosamine 1-phosphate => N-Acetyl-D-glucosamine 1-phosphate + CoA + H+  (cytosol)
   Genes: glmU

37. UDP-N-acetylglucosamine diphosphorylase, EC 2.7.7.23
   N-Acetyl-D-glucosamine 1-phosphate + H+ + UTP => Diphosphate + UDP-N-acetyl-D-glucosamine  (cytosol)
   Genes: glmU

38. UDP-N-acetylglucosamine 1-carboxyvinyltransferase, EC 2.5.1.7
   Phosphoenolpyruvate + UDP-N-acetyl-D-glucosamine => Phosphate + UDP-N-acetyl-3-O-(1-carboxyvinyl)-D-glucosamine  (cytosol)
   Genes: WP_081821489.1

39. UDP-N-acetylenolpyruvoylglucosamine reductase, EC 1.3.1.98
   H+ + NADPH + UDP-N-acetyl-3-O-(1-carboxyvinyl)-D-glucosamine => NADP+ + UDP-N-acetylmuramate  (cytosol)
   Genes: WP_068146084.1

40. UDP-N-acetylmuramoyl-L-alanine synthetase, EC 6.3.2.8
   L-Alanine + ATP + UDP-N-acetylmuramate => ADP + H+ + Phosphate + UDP-N-acetylmuramoyl-L-alanine  (cytosol)
   Genes: murC

41. UDP-N-acetylmuramoyl-L-alanyl-D-glutamate synthetase, EC 6.3.2.9
   ATP + D-Glutamate + UDP-N-acetylmuramoyl-L-alanine => ADP + H+ + Phosphate + UDP-N-acetylmuramoyl-L-alanyl-D-glutamate  (cytosol)
   Genes: WP_082895412.1

42. UDP-N-acetylmuramoyl-L-alanyl-D-glutamyl-meso-2,6-diaminopimelate synthetase, EC 6.3.2.13
   Meso-2,6-Diaminoheptanedioate + ATP + UDP-N-acetylmuramoyl-L-alanyl-D-glutamate => ADP + H+ + Phosphate + UDP-N-acetylmuramoyl-L-alanyl-D-gamma-glutamyl-meso-2,6-diaminopimelate  (cytosol)
   Genes: RC2_RS16295 or RC2_RS10690

43. Alpha-D-glucose cytidylyltransferase, EC 2.7.7.33
   CTP + D-Glucose 1-phosphate + H+ <=> Diphosphate + CDP-glucose  (cytosol)
   Genes: RC2_RS07925

44. CDP glucose 4 6 dehydratase, EC 4.2.1.45
   CDP-glucose => H2O + CDP-4-dehydro-6-deoxy-D-glucose  (cytosol)

45. CDP 4 dehydro 6 deoxyglucose reductase
   H+ + NADH + CDP-4-dehydro-6-deoxy-D-glucose => H2O + NAD+ + CDP-4-dehydro-3-6-dideoxy-D-glucose  (cytosol)

46. CDP abequose synthase
   H+ + NADH + CDP-4-dehydro-3-6-dideoxy-D-glucose => NAD+ + CDP-abequose  (cytosol)

47. Abequosyl transferase
   CDP-abequose + Undecaprenyl diphosphate galactose-rhamnose-mannose => CDP + H+ + Undecaprenyl diphosphate galactose-rhamnose-mannose-abequose  (cytosol)

48. O-antigen Acetyl-Transferase
   Acetyl-CoA + Undecaprenyl diphosphate galactose-rhamnose-mannose-abequose => CoA + Undecaprenyl diphosphate galactose-rhamnose-mannose-abequose-acetyl  (cytosol)

49. Glucose-1-phosphate thymidylyltransferase, EC 2.7.7.24
   DTTP + D-Glucose 1-phosphate + H+ => DTDPglucose + Diphosphate  (cytosol)
   Genes: rfbA

50. DTDPglucose 4,6-dehydratase, EC 4.2.1.46
   DTDPglucose => DTDP-4-dehydro-6-deoxy-D-glucose + H2O  (cytosol)
   Genes: RC2_RS10970 or rfbB or wzt

51. DTDP-4-dehydrorhamnose 3,5-epimerase, EC 5.1.3.13
   DTDP-4-dehydro-6-deoxy-D-glucose => DTDP-4-dehydro-6-deoxy-L-mannose  (cytosol)
   Genes: RC2_RS07910 or RC2_RS15710

52. DTDP-4-dehydrorhamnose reductase, EC 1.1.1.133
   DTDP-4-dehydro-6-deoxy-L-mannose + H+ + NADPH => DTDP-L-rhamnose + NADP+  (cytosol)
   Genes: rfbD

53. Rhamnosyl transferase
   DTDP-L-rhamnose + Undecaprenyl diphosphate galactose => DTDP + H+ + Undecaprenyl diphosphate galactose-rhamnose  (cytosol)

54. Mannosyl transferase
   GDP-D-mannose + Undecaprenyl diphosphate galactose-rhamnose => GDP + H+ + Undecaprenyl diphosphate galactose-rhamnose-mannose  (cytosol)

55. UTP-glucose-1-phosphate uridylyltransferase (irreversible), EC 2.7.7.9
   D-Glucose 1-phosphate + H+ + UTP => Diphosphate + UDPglucose  (cytosol)
   Genes: RC2_RS03400

56. UDPglucose 6-dehydrogenase, EC 1.1.1.22
   H2O + 2 NAD+ + UDPglucose => 3 H+ + 2 NADH + UDP-D-glucuronate  (cytosol)
   Genes: RC2_RS02145

57. Glutamine-fructose-6-phosphate transaminase, EC 2.6.1.16
   D-Fructose 6-phosphate + L-Glutamine => D-Glucosamine 6-phosphate + L-Glutamate  (cytosol)
   Genes: glmS

58. Phosphoglucosamine mutase, EC 5.4.2.10
   D-Glucosamine 1-phosphate <=> D-Glucosamine 6-phosphate  (cytosol)

59. Glutamate racemase, EC 5.1.1.3
   D-Glutamate <=> L-Glutamate  (cytosol)
   Genes: RC2_RS06785

60. Mannose-1-phosphate guanylyltransferase (GDP), EC 2.7.7.22
   GDP + H+ + D-Mannose 1-phosphate => GDP-D-mannose + Phosphate  (cytosol)
   Genes: manB

61. GDP-mannose mannosyl hydrolase
   GDP-D-mannose + H2O => GDP + H+ + D-Mannose  (cytosol)

62. Myo-inositol 1-phosphatase, EC 3.1.3.25
   H2O + 1D-myo-Inositol 1-phosphate => Myo-Inositol + Phosphate  (cytosol)
   Genes: RC2_RS14625 or RC2_RS12630

63. Undecaprenyl-diphosphatase
   H2O + Undecaprenyl diphosphate => H+ + Phosphate + Undecaprenyl phosphate  (cytosol)
   Genes: WP_068144326.1

64. Undecaprenol-phosphate galactosephosphotransferase
   2 H+ + Undecaprenyl phosphate + UDPgalactose => UMP + Undecaprenyl diphosphate galactose  (cytosol)

Genes: RC2_RS08680, RC2_RS03790, RC2_RS00670, RC2_RS10315, WP_068145513.1, RC2_RS06580, eutC, WP_082895669.1, RC2_RS14565, RC2_RS01975, RC2_RS17425, RC2_RS09065, RC2_RS11935, glmU, RC2_RS07925, rfbA, RC2_RS03400, glmS, RC2_RS06785, manB, RC2_RS14625, RC2_RS12630, mraY, RC2_RS07910, RC2_RS15710, rfbD, RC2_RS10970, rfbB, wzt, RC2_RS16295, RC2_RS10690, WP_081821489.1, murG, WP_082895412.1, murC, WP_068146084.1, WP_068144326.1, RC2_RS02145, RC2_RS10685

Subsystem: Cell Envelope Biosynthesis